Pyridoxine 5'-phosphate biosynthesis in Trichechus manatus latirostris

Class: Cofactor biosynthesis. Proteins placed by automatic annotation (unreviewed entries).

Sub-pathway: pyridoxine 5'-phosphate from D-erythrose 4-phosphate
Step 3 of 5: phosphoserine transaminase (EC 2.6.1.52). Genes: PSAT1 (A0A2Y9DY77), LOC105756530 (A0A2Y9FYG2)
  O-phospho-L-serine + 2-oxoglutarate = 3-phosphooxypyruvate + L-glutamate [RHEA:14329]
